Brassinosteroid biosynthesis II

Organism: Phyllostachys edulis
Source: Plant Reactome R-PED-1119456; GO: brassinosteroid biosynthetic process (GO:0016132)

Inferred computationally, by protein orthology, from the curated rice pathway; names of forms and residue numbers follow that pathway's proteins.

Part of: Hormone signaling, transport, and metabolism

Steps (the source gives no order):

Step 1: (22alpha)-hydroxy-campest-4-en-3-one+NADPH->(22alpha)-hydroxy-5alpha-campestan-3-one+NADP+
Inputs: (22alpha)-hydroxy-campest-4-en-3-one + NADPH + H+
Outputs: (22alpha)-hydroxy-5alpha-campestan-3-one + NADP+
Location: cytosol
Catalyst: 3-oxo-5-alpha-steroid 4-dehydrogenase, 3-oxo-5-alpha-steroid 4-dehydrogenase activity (EC 1.3.99.5)
Where:
  (22alpha)-hydroxy-campest-4-en-3-one = (22S)-22-hydroxycampest-4-en-3-one
  (22alpha)-hydroxy-5alpha-campestan-3-one = (5alpha,22S,24R)-22-hydroxyergostan-3-one
  3-oxo-5-alpha-steroid 4-dehydrogenase = any of PH01000090G1490, Homologues of 3-oxo-5-alpha-steroid 4-dehydrogenase (LOC_OS01G05670.1), PH01000505G0810, PH01001810G0250
  Homologues of 3-oxo-5-alpha-steroid 4-dehydrogenase (LOC_OS01G05670.1) = any of PH01000015G2650, PH01003126G0190

Step 2: campest-4-en-3-one+NADPH->(5alpha)-campestan-3-one+NADP+
Inputs: campest-4-en-3-one + NADPH + H+
Outputs: (5alpha)-campestan-3-one + NADP+
Location: cytosol
Catalyst: PH01000090G1490, oxidoreductase activity, acting on the CH-CH group of donors, NAD or NADP as acceptor (EC 1.3.1)

Genes (5): PH01000015G2650, PH01000090G1490, PH01000505G0810, PH01001810G0250, PH01003126G0190